A KEGG organism pathway
Organism: Spirosoma endbachense (Prokaryotes > Bacteria > Bacteroidota > Spirosoma)
Derived from the reference map by orthology, which does not show that the pathway is active here.

## Reaction sequence 1
(1) L-Glutamate => N-Acetyl-L-glutamate. Acetyl-CoA + L-Glutamate <=> CoA + N-Acetyl-L-glutamate (R00259, EC 2.3.1.1). Catalysed by amino-acid N-acetyltransferase: GJR95_06120.
(2) N-Acetyl-L-glutamate => N-Acetyl-L-glutamate 5-phosphate. ATP + N-Acetyl-L-glutamate <=> ADP + N-Acetyl-L-glutamate 5-phosphate (R02649, EC 2.7.2.8). Catalysed by acetylglutamate kinase: argB (GJR95_32905).
(3) N-Acetyl-L-glutamate 5-phosphate => N-Acetyl-L-glutamate 5-semialdehyde. N-Acetyl-L-glutamate 5-semialdehyde + Orthophosphate + NADP+ <=> N-Acetyl-L-glutamate 5-phosphate + NADPH + H+ (R03443, EC 1.2.1.38). Catalysed by N-acetyl-gamma-glutamyl-phosphate reductase: GJR95_13820.
(4) N-Acetyl-L-glutamate 5-semialdehyde => N-Acetylornithine. N-Acetylornithine + 2-Oxoglutarate <=> N-Acetyl-L-glutamate 5-semialdehyde + L-Glutamate (R02283, EC 2.6.1.11). Catalysed by acetylornithine/N-succinyldiaminopimelate aminotransferase: GJR95_32925.
(5) N-Acetylornithine => L-Ornithine. N-Acetylornithine + H2O <=> Acetate + L-Ornithine (R00669, EC 3.5.1.16). Catalysed by acetylornithine deacetylase: GJR95_13295.

## Reaction sequence 2 (genes listed for only part of it)
(1) L-Glutamate => N-Acetyl-L-glutamate. Reaction R00259 (GJR95_06120), as in step 1 of reaction sequence 1.
(2) N-Acetyl-L-glutamate => N-Acetyl-L-glutamate 5-phosphate. Reaction R02649 (argB), as in step 2 of reaction sequence 1.
(3) N-Acetyl-L-glutamate 5-phosphate => N-Acetyl-L-glutamate 5-semialdehyde. Reaction R03443 (GJR95_13820), as in step 3 of reaction sequence 1.
(4) N-Acetyl-L-glutamate 5-semialdehyde => N-Acetylornithine. Reaction R02283 (GJR95_32925), as in step 4 of reaction sequence 1.
(5) N-Acetylornithine + Carbamoyl phosphate => N-Acetyl-L-citrulline. Reaction R07245. No gene is listed for this step.
(6) N-Acetyl-L-citrulline => L-Citrulline. N-Acetyl-L-citrulline + H2O <=> Acetate + L-Citrulline (R09107, EC 3.5.1.16). Catalysed by acetylornithine deacetylase: GJR95_13295.
(7) L-Citrulline + L-Aspartate => N-(L-Arginino)succinate. ATP + L-Citrulline + L-Aspartate <=> AMP + Diphosphate + N-(L-Arginino)succinate (R01954, EC 6.3.4.5). Catalysed by argininosuccinate synthase: GJR95_13830.
(8) N-(L-Arginino)succinate => L-Arginine + Fumarate. N-(L-Arginino)succinate <=> Fumarate + L-Arginine (R01086, EC 4.3.2.1). Catalysed by argininosuccinate lyase: argH (GJR95_33640).

## Reaction sequence 3 (genes listed for only part of it)
(1) Ammonia => L-Glutamine. ATP + L-Glutamate + Ammonia <=> ADP + Orthophosphate + L-Glutamine (R00253, EC 6.3.1.2). Catalysed by glutamine synthetase: GJR95_19715, GJR95_30945, GJR95_30970.
(2) L-Glutamine => Carbamoyl phosphate. 2 ATP + L-Glutamine + HCO3- + H2O <=> 2 ADP + Orthophosphate + L-Glutamate + Carbamoyl phosphate (R00575, EC 6.3.5.5). Catalysed by carbamoyl-phosphate synthase large subunit: carB (GJR95_39840); carbamoyl-phosphate synthase small subunit: carA (GJR95_24900).
(3) Carbamoyl phosphate => L-Citrulline. Reaction R01398. No gene is listed for this step.
(4) L-Citrulline => N-(L-Arginino)succinate. Reaction R01954 (GJR95_13830), as in step 7 of reaction sequence 2.
(5) N-(L-Arginino)succinate => L-Arginine. Reaction R01086 (argH), as in step 8 of reaction sequence 2.
(6) L-Arginine => CO2 + Ammonia. Reaction R13308. No gene is listed for this step.

## Further reactions
- L-Glutamate <=> Ammonia. L-Glutamate + NAD+ + H2O <=> 2-Oxoglutarate + Ammonia + NADH + H+ (R00243, EC 1.4.1.3). Catalysed by glutamate dehydrogenase (NAD(P)+): GJR95_30425.
- L-Glutamate <=> Ammonia. L-Glutamate + NADP+ + H2O <=> 2-Oxoglutarate + Ammonia + NADPH + H+ (R00248, EC 1.4.1.3). Catalysed by glutamate dehydrogenase (NAD(P)+): GJR95_30425.
- L-Arginine <=> L-Citrulline. L-Arginine + H2O <=> L-Citrulline + Ammonia (R00552, EC 3.5.3.6). Catalysed by arginine deiminase: GJR95_32490.
- L-Glutamine => Ammonia. L-Glutamine + H2O <=> L-Glutamate + Ammonia (R00256, EC 3.5.1.2, 6.3.5.5). Catalysed by carbamoyl-phosphate synthase large subunit: carB; carbamoyl-phosphate synthase small subunit: carA; phosphoribosylformylglycinamidine synthase subunit PurQ / glutaminase: purQ (GJR95_14040).
- Urea => Ammonia + HCO3-. Urea + 2 H2O <=> HCO3- + 2 Ammonia (R13420, EC 3.5.1.5). Catalysed by urease subunit alpha: ureC (GJR95_03790); urease subunit beta: GJR95_03795; urease subunit gamma: ureA (GJR95_03800).
- 2-Oxoglutarate => L-Glutamate. L-Alanine + 2-Oxoglutarate <=> Pyruvate + L-Glutamate (R00258, EC 2.6.1.2). Catalysed by alanine-synthesizing transaminase: GJR95_06955.
- 2-Oxoglutarate => L-Glutamate. L-Aspartate + 2-Oxoglutarate <=> Oxaloacetate + L-Glutamate (R00355, EC 2.6.1.1). Catalysed by aspartate aminotransferase: GJR95_38385.

The pathway described above: Arginine biosynthesis - Spirosoma endbachense
KEGG pathway senf00220
Class: Metabolism > Amino acid metabolism

## Modules complete in this genome
- Ornithine biosynthesis, glutamate => ornithine (M00028)
